Glycosylphosphatidylinositol-anchor biosynthesis in Tsukamurella conjunctivitidis

Class: Glycolipid biosynthesis. Proteins placed by automatic annotation (unreviewed entries).

Other members. Genes: FK530_00150 (A0A5C5S6W8)
